Organism: Homo sapiens
Evidence: text mining, prediction, high-throughput screens or automatic expansion of pathway diagrams; not curated as such by hand

Text-mined or predicted regulation:
1. Transcription factors without a cited paper, each regulates transcription of [this gene product]: MAFF, MAFK, ZNF274 [ENCODE-proximal]

Intercellular roles and location: transmembrane, transmembrane predicted

Target: LINC00596
Identifier: Q86U02
Protein name: Putative uncharacterized protein encoded by LINC00596